# RNA processing > mRNA silencing > miRNA pathway > DCL1-HYL1 miRNA biogenesis complex > component SERRATE

Organism: Eragrostis curvula
Source: MapMan bin assignment (PLAZA 5.0)

Genes assigned to this bin (5):
EJB05_48194, EJB05_25271, EJB05_48218, EJB05_48193, EJB05_41120

Identifier: 16.9.2.1.3
Parent bin: RNA processing > mRNA silencing > miRNA pathway > DCL1-HYL1 miRNA biogenesis complex
